Organism: Zea mays NC358
Source: MaizeGDB_E2P2_NC358 E2P2 pathway table (computationally predicted pathway/genome database)

Reaction steps:
1. 1,2-dipalmitoyl-phosphatidylcholine + H2O => 1-16:0-2-lysophosphatidylcholine + palmitate + H+ (EC 3.1.1.4)
   enzyme: phospholipase A2, encoded by Zm00037ab011150, Zm00037ab011570, Zm00037ab019200, Zm00037ab025450, Zm00037ab031910, Zm00037ab037500, Zm00037ab038330, Zm00037ab038340, Zm00037ab038350, Zm00037ab051060, Zm00037ab051070, Zm00037ab054920, Zm00037ab059880, Zm00037ab096430, Zm00037ab096470, Zm00037ab100900, Zm00037ab110560, Zm00037ab115050, Zm00037ab115100, Zm00037ab120300, Zm00037ab136470, Zm00037ab147060, Zm00037ab167790, Zm00037ab187650, Zm00037ab192250, Zm00037ab199580, Zm00037ab218830, Zm00037ab220940, Zm00037ab226910, Zm00037ab262880, Zm00037ab293720, Zm00037ab304210, Zm00037ab318200
   follows step 2
2. 1-16:0-2-lysophosphatidylcholine + palmitoyl-CoA <=> 1,2-dipalmitoyl-phosphatidylcholine + coenzyme A (EC 2.3.1.23)
   enzyme: 1-acylglycerophosphocholine O-acyltransferase, encoded by Zm00037ab253330, Zm00037ab367880, Zm00037ab438170
   follows step 3
3. a phosphatidylcholine + a 1,2-diacyl-sn-glycerol => a triacyl-sn-glycerol + a 2-lysophosphatidylcholine (EC 2.3.1.158)
   enzyme: phospholipid:diacylglycerol acyltransferase, encoded by Zm00037ab088100, Zm00037ab100180, Zm00037ab261880, Zm00037ab318650, Zm00037ab335740, Zm00037ab363070

Genes (42): Zm00037ab011150, Zm00037ab011570, Zm00037ab019200, Zm00037ab025450, Zm00037ab031910, Zm00037ab037500, Zm00037ab038330, Zm00037ab038340, Zm00037ab038350, Zm00037ab051060, Zm00037ab051070, Zm00037ab054920, Zm00037ab059880, Zm00037ab096430, Zm00037ab096470, Zm00037ab100900, Zm00037ab110560, Zm00037ab115050, Zm00037ab115100, Zm00037ab120300, Zm00037ab136470, Zm00037ab147060, Zm00037ab167790, Zm00037ab187650, Zm00037ab192250, Zm00037ab199580, Zm00037ab218830, Zm00037ab220940, Zm00037ab226910, Zm00037ab262880, Zm00037ab293720, Zm00037ab304210, Zm00037ab318200, Zm00037ab253330, Zm00037ab367880, Zm00037ab438170, Zm00037ab088100, Zm00037ab100180, Zm00037ab261880, Zm00037ab318650, Zm00037ab335740, Zm00037ab363070

This is the pathway phospholipid remodeling (phosphatidylcholine, yeast)

Identifier: PWY-7416
Pathway class: Phosphatidylcholine Biosynthesis
Linked pathways: 1,2-dipalmitoyl-phosphatidylcholine -> phosphatidylcholine biosynthesis V
Evidence in the reference record: experimental
References: PMID 22345606, 14321173, 31173, 14413818, 17726007, 16339082, 22090344, 19608739, 7871882, 16135509, 16267052, 20332534, 9930410, 15588229

Summary (from the reference record of this pathway):
The homeostasis of glycerophospholipids constitutes an indispensable element for buildup, maintenance and component dynamics of cell membranes in all organisms. The many different phospholipid molecular species found in yeast basically vary in their composition of fatty acids esterified to the sn-1 and sn-2 position of a phosphorylated glycerol and a head group which can either be a choline, ethanolamine, L-serine, myo-inositol or the one phospholipid without a head group, i.e. phosphatidate (for example 1-18:1-2-18:1-phosphatidylethanolamine) [PMID 14321173, 22345606]. After the de novo synthesis of phospholipids in the Kennedy pathway (see diacylglycerol and triacylglycerol biosynthesis, phosphatidylcholine biosynthesis I) glycerophospholipids can be degraded (see triacylglycerol degradation, phospholipids degradation) and remodeled (this pathway; see also phospholipid remodeling (phosphatidylethanolamine) and phospholipid remodeling (phosphatidate, yeast)). The latter has been proposed by William E.M. Lands [PMID 14413818] who describes in the eponymous 'Lands cycle' a de-acylation-re-acylation process of phospholipids typically characterized by saturated acyl chains at the sn-1 and unsaturated acyl chains at the sn-2 position [PMID 7871882].

This remodeling process starts with the de-acylation at the sn-2 position of phospholipids catalyzed by phospholipases (e.g. phospholipase A2) generating the corresponding lyso-phospholipids. The resulting lyso-phospholipids represent the substrates for acyl-CoA dependent lyso-phospholipid acyltransferases or phospholipid transacylases which can re-acylate the sn-2 position. Generally, the Lands cycle constitutes an exchange of fatty acids at the sn-2 position which is an substantial factor in the maintenance of the homeostasis of phospholipids [PMID 17010666]. This de- and re-acylation process translates into many physiological functions, for example increasing membrane fluidity through a higher percentage of unsaturated acyl chains, re-esterification of exogenous lyso-phospholipids [PMID 17726007], buffering excess toxic fatty acids [PMID 22090344, 19608739] and maintenance of the intrinsic membrane curvature necessary to preserve membrane integrity [PMID 16339082, 31173].

In the phosphatidylcholine remodeling pathway the de-acylation of 1,2-dipalmitoyl-phosphatidylcholine is catalyzed by the phospholipase A2 activity of the triacylglycerol lipase TGL4p [PMID 16135509, 16267052, 20332534] whereas the re-acylation of 1-16:0-2-lysophosphatidylcholine is carried out by the acyl-CoA dependent lyso-phosphatidylcholine acyltransferase (TAZ1p) [PMID 9930410, 15588229]. Phosphatidylcholine (PC) is a very dominant phospholipid species in membranes of most eukaryotic organisms [PMID 17010666] and as such its homeostasis must be under a very tight control to ensure the proper functioning of cell membranes [PMID 16339082].
